Urea degradation in Eubacterium aggregans

Class: Nitrogen metabolism. Proteins placed by automatic annotation (unreviewed entries).

Sub-pathway: CO(2) and NH(3) from urea (urease route)
Step 1 of 1: urease (EC 3.5.1.5). Genes: ureC (SAMN04515656_10194, A0A1H3WUM5), ureA (SAMN04515656_10196, A0A1H3WUS4), ureB (SAMN04515656_10195, A0A1H3WWY6)
  urea + 2 H2O + H(+) = hydrogencarbonate + 2 NH4(+) [RHEA:20557]
